UMP biosynthesis via salvage pathway in Luteimonas yindakuii

Class: Pyrimidine metabolism. Proteins placed by automatic annotation (unreviewed entries).

Sub-pathway: UMP from uracil
Step 1 of 1: uracil phosphoribosyltransferase (EC 2.4.2.9). Genes: upp (E4582_01840, A0A4Z1RG29)
  UMP + diphosphate = 5-phospho-alpha-D-ribose 1-diphosphate + uracil [RHEA:13017]
